MapMan bin: Protein homeostasis > proteolysis > protease inhibitor activities > Serpin protease inhibitor
Species: Oryza sativa Japonica Group
Database: MapMan bin assignment (MapMan store resource 541)
Identifier: 19.4.6.1
Parent bin: Protein homeostasis > proteolysis > protease inhibitor activities

Genes assigned to this bin (21):
- LOC107275426 (serpin-Z2A)
- LOC107275516 (putative serpin-Z6C)
- LOC107275648 (putative serpin-Z8)
- LOC107275671 (putative serpin-Z5)
- LOC107275683 (serpin-Z2A)
- LOC107275723 (putative non-inhibitory serpin-10)
- LOC107275734 (serpin-Z2B)
- LOC4324380 (putative serpin-Z12)
- LOC4326898 (serpin-Z1-like)
- LOC4333434 (serpin-ZXB-like)
- LOC9268573 (putative serpin-Z6A)
- LOC9270376 (probable non-inhibitory serpin-Z9)
- LOC9271001 (serpin-Z6B)
- LOC_Os03g41419
- LOC_Os04g45120
- LOC_Os05g43590
- LOC_Os07g06530
- LOC_Os11g11520
- LOC_Os11g11720
- LOC_Os11g18660
- LOC_Os11g37110
